7-cyano-7-deazaguanine biosynthesis in Thermosediminibacter oceani DSM 16646

Class: Purine metabolism. Proteins placed by automatic annotation (unreviewed entries).

Member: 6-carboxytetrahydropterin synthase (EC 4.1.2.50). Genes: Toce_0570 (D9S1R6)
  7,8-dihydroneopterin 3'-triphosphate + H2O = 6-carboxy-5,6,7,8-tetrahydropterin + triphosphate + acetaldehyde + 2 H(+) [RHEA:27966]
